Protein glycosylation in Sparus aurata (part 2 of 2)

Class: Protein modification. Proteins placed by automatic annotation (unreviewed entries).

Member: 4-galactosyl-N-acetylglucosaminide 3-alpha-L-fucosyltransferase (EC 2.4.1.152). Genes: FUT9 (A0A671VUN2)
  an N-acetyl-alpha-neuraminyl-(2->3)-beta-D-galactosyl-(1->4)-N-acetyl-beta-D-glucosaminyl derivative + GDP-beta-L-fucose = an alpha-Neu5Ac-(2->3)-beta-D-Gal-(1->4)-[alpha-L-Fuc-(1->3)]-beta-D-GlcNAc derivative + GDP + H(+) [RHEA:56076]
  a beta-D-galactosyl-(1->4)-N-acetyl-beta-D-glucosaminyl derivative + GDP-beta-L-fucose = a beta-D-galactosyl-(1->4)-[alpha-L-fucosyl-(1->3)]-N-acetyl-beta-D-glucosaminyl derivative + GDP + H(+) [RHEA:14257]
  a neolactoside nLc4Cer + GDP-beta-L-fucose = a neolactoside III(3)-alpha-Fuc-nLc4Cer + GDP + H(+) [RHEA:48376]
  an alpha-Neu5Ac-(2->3)-beta-D-Gal-(1->4)-beta-D-GlcNAc-(1->3)-beta-D-Gal-(1->4)-beta-D-GlcNAc derivative + GDP-beta-L-fucose = an alpha-Neu5Ac-(2->3)-beta-D-Gal-(1->4)-beta-D-GlcNAc-(1->3)-beta-D-Gal-(1->4)-[alpha-L-Fuc-(1->3)]-beta-D-GlcNAc derivative + GDP + H(+) [RHEA:68044]
  beta-D-Gal-(1->4)-beta-D-GlcNAc-(1->3)-beta-D-Gal-(1->4)-D-Glc + GDP-beta-L-fucose = beta-D-Gal-(1->4)-[alpha-L-Fuc-(1->3)]-beta-D-GlcNAc-(1->3)-beta-D-Gal-(1->4)-D-Glc + GDP + H(+) [RHEA:77187]
  alpha-N-glycoloylneuraminosyl-(2->3)-beta-D-galactosyl-(1->4)-N-acetyl-beta-D-glucosaminyl-(1->3)-beta-D-galactosyl-(1->4)-N-acetyl-beta-D-glucosaminyl-(1->3)-beta-D-galactosyl-(1->4)-beta-D-glucosyl-(1<->1')-ceramide + GDP-beta-L-fucose = alpha-N-glycoloylneuraminosyl-(2->3)-beta-D-galactosyl-(1->4)-N-acetyl-beta-D-glucosaminyl-(1->3)-beta-D-galactosyl-(1->4)-[alpha-L-fucosyl-(1->3)]-N-acetyl-beta-D-glucosaminyl-(1->3)-beta-D-galactosyl-(1->4)-beta-D-glucosyl-(1<->1')-ceramide + GDP + H(+) [RHEA:48388]
  alpha-D-galactosyl-(1->3)-beta-D-galactosyl-(1->4)-N-acetyl-beta-D-glucosaminyl-(1->3)-beta-D-galactosyl-(1->4)-beta-D-glucosyl-(1<->1')-ceramide + GDP-beta-L-fucose = a neolactoside IV(3)-alpha-Gal,III(3)-alpha-Fuc-nLc4Cer + GDP + H(+) [RHEA:48380]
  an alpha-L-Fuc-(1->2)-beta-D-Gal-(1->4)-beta-D-GlcNAc derivative + GDP-beta-L-fucose = an alpha-L-Fuc-(1->2)-beta-D-Gal-(1->4)-[alpha-L-Fuc-(1->3)]-beta-D-GlcNAc derivative + GDP + H(+) [RHEA:77191]
Member: 4-galactosyl-N-acetylglucosaminide 3-alpha-L-fucosyltransferase (EC 2.4.1.152). Genes: FUT9 (A0A671VPW6)
  an N-acetyl-alpha-neuraminyl-(2->3)-beta-D-galactosyl-(1->4)-N-acetyl-beta-D-glucosaminyl derivative + GDP-beta-L-fucose = an alpha-Neu5Ac-(2->3)-beta-D-Gal-(1->4)-[alpha-L-Fuc-(1->3)]-beta-D-GlcNAc derivative + GDP + H(+) [RHEA:56076]
  a beta-D-galactosyl-(1->4)-N-acetyl-beta-D-glucosaminyl derivative + GDP-beta-L-fucose = a beta-D-galactosyl-(1->4)-[alpha-L-fucosyl-(1->3)]-N-acetyl-beta-D-glucosaminyl derivative + GDP + H(+) [RHEA:14257]
  a neolactoside nLc4Cer + GDP-beta-L-fucose = a neolactoside III(3)-alpha-Fuc-nLc4Cer + GDP + H(+) [RHEA:48376]
  an alpha-Neu5Ac-(2->3)-beta-D-Gal-(1->4)-beta-D-GlcNAc-(1->3)-beta-D-Gal-(1->4)-beta-D-GlcNAc derivative + GDP-beta-L-fucose = an alpha-Neu5Ac-(2->3)-beta-D-Gal-(1->4)-beta-D-GlcNAc-(1->3)-beta-D-Gal-(1->4)-[alpha-L-Fuc-(1->3)]-beta-D-GlcNAc derivative + GDP + H(+) [RHEA:68044]
  an alpha-L-Fuc-(1->2)-beta-D-Gal-(1->4)-beta-D-GlcNAc derivative + GDP-beta-L-fucose = an alpha-L-Fuc-(1->2)-beta-D-Gal-(1->4)-[alpha-L-Fuc-(1->3)]-beta-D-GlcNAc derivative + GDP + H(+) [RHEA:77191]
  alpha-D-galactosyl-(1->3)-beta-D-galactosyl-(1->4)-N-acetyl-beta-D-glucosaminyl-(1->3)-beta-D-galactosyl-(1->4)-beta-D-glucosyl-(1<->1')-ceramide + GDP-beta-L-fucose = a neolactoside IV(3)-alpha-Gal,III(3)-alpha-Fuc-nLc4Cer + GDP + H(+) [RHEA:48380]
  alpha-N-glycoloylneuraminosyl-(2->3)-beta-D-galactosyl-(1->4)-N-acetyl-beta-D-glucosaminyl-(1->3)-beta-D-galactosyl-(1->4)-N-acetyl-beta-D-glucosaminyl-(1->3)-beta-D-galactosyl-(1->4)-beta-D-glucosyl-(1<->1')-ceramide + GDP-beta-L-fucose = alpha-N-glycoloylneuraminosyl-(2->3)-beta-D-galactosyl-(1->4)-N-acetyl-beta-D-glucosaminyl-(1->3)-beta-D-galactosyl-(1->4)-[alpha-L-fucosyl-(1->3)]-N-acetyl-beta-D-glucosaminyl-(1->3)-beta-D-galactosyl-(1->4)-beta-D-glucosyl-(1<->1')-ceramide + GDP + H(+) [RHEA:48388]
  beta-D-Gal-(1->4)-beta-D-GlcNAc-(1->3)-beta-D-Gal-(1->4)-D-Glc + GDP-beta-L-fucose = beta-D-Gal-(1->4)-[alpha-L-Fuc-(1->3)]-beta-D-GlcNAc-(1->3)-beta-D-Gal-(1->4)-D-Glc + GDP + H(+) [RHEA:77187]
Member: 4-galactosyl-N-acetylglucosaminide 3-alpha-L-fucosyltransferase (EC 2.4.1.152). Genes: LOC115578482 (A0A671TGT8)
  an N-acetyl-alpha-neuraminyl-(2->3)-beta-D-galactosyl-(1->4)-N-acetyl-beta-D-glucosaminyl derivative + GDP-beta-L-fucose = an alpha-Neu5Ac-(2->3)-beta-D-Gal-(1->4)-[alpha-L-Fuc-(1->3)]-beta-D-GlcNAc derivative + GDP + H(+) [RHEA:56076]
  a beta-D-galactosyl-(1->4)-N-acetyl-beta-D-glucosaminyl derivative + GDP-beta-L-fucose = a beta-D-galactosyl-(1->4)-[alpha-L-fucosyl-(1->3)]-N-acetyl-beta-D-glucosaminyl derivative + GDP + H(+) [RHEA:14257]
  a neolactoside nLc4Cer + GDP-beta-L-fucose = a neolactoside III(3)-alpha-Fuc-nLc4Cer + GDP + H(+) [RHEA:48376]
  an alpha-Neu5Ac-(2->3)-beta-D-Gal-(1->4)-beta-D-GlcNAc-(1->3)-beta-D-Gal-(1->4)-beta-D-GlcNAc derivative + GDP-beta-L-fucose = an alpha-Neu5Ac-(2->3)-beta-D-Gal-(1->4)-beta-D-GlcNAc-(1->3)-beta-D-Gal-(1->4)-[alpha-L-Fuc-(1->3)]-beta-D-GlcNAc derivative + GDP + H(+) [RHEA:68044]
  an alpha-L-Fuc-(1->2)-beta-D-Gal-(1->4)-beta-D-GlcNAc derivative + GDP-beta-L-fucose = an alpha-L-Fuc-(1->2)-beta-D-Gal-(1->4)-[alpha-L-Fuc-(1->3)]-beta-D-GlcNAc derivative + GDP + H(+) [RHEA:77191]
  alpha-N-glycoloylneuraminosyl-(2->3)-beta-D-galactosyl-(1->4)-N-acetyl-beta-D-glucosaminyl-(1->3)-beta-D-galactosyl-(1->4)-N-acetyl-beta-D-glucosaminyl-(1->3)-beta-D-galactosyl-(1->4)-beta-D-glucosyl-(1<->1')-ceramide + GDP-beta-L-fucose = alpha-N-glycoloylneuraminosyl-(2->3)-beta-D-galactosyl-(1->4)-N-acetyl-beta-D-glucosaminyl-(1->3)-beta-D-galactosyl-(1->4)-[alpha-L-fucosyl-(1->3)]-N-acetyl-beta-D-glucosaminyl-(1->3)-beta-D-galactosyl-(1->4)-beta-D-glucosyl-(1<->1')-ceramide + GDP + H(+) [RHEA:48388]
  alpha-D-galactosyl-(1->3)-beta-D-galactosyl-(1->4)-N-acetyl-beta-D-glucosaminyl-(1->3)-beta-D-galactosyl-(1->4)-beta-D-glucosyl-(1<->1')-ceramide + GDP-beta-L-fucose = a neolactoside IV(3)-alpha-Gal,III(3)-alpha-Fuc-nLc4Cer + GDP + H(+) [RHEA:48380]
  beta-D-Gal-(1->4)-beta-D-GlcNAc-(1->3)-beta-D-Gal-(1->4)-D-Glc + GDP-beta-L-fucose = beta-D-Gal-(1->4)-[alpha-L-Fuc-(1->3)]-beta-D-GlcNAc-(1->3)-beta-D-Gal-(1->4)-D-Glc + GDP + H(+) [RHEA:77187]
Member: 4-galactosyl-N-acetylglucosaminide 3-alpha-L-fucosyltransferase (EC 2.4.1.152). Genes: FUT9 (A0A671VML6)
  an N-acetyl-alpha-neuraminyl-(2->3)-beta-D-galactosyl-(1->4)-N-acetyl-beta-D-glucosaminyl derivative + GDP-beta-L-fucose = an alpha-Neu5Ac-(2->3)-beta-D-Gal-(1->4)-[alpha-L-Fuc-(1->3)]-beta-D-GlcNAc derivative + GDP + H(+) [RHEA:56076]
  a beta-D-galactosyl-(1->4)-N-acetyl-beta-D-glucosaminyl derivative + GDP-beta-L-fucose = a beta-D-galactosyl-(1->4)-[alpha-L-fucosyl-(1->3)]-N-acetyl-beta-D-glucosaminyl derivative + GDP + H(+) [RHEA:14257]
  an alpha-Neu5Ac-(2->3)-beta-D-Gal-(1->4)-beta-D-GlcNAc-(1->3)-beta-D-Gal-(1->4)-beta-D-GlcNAc derivative + GDP-beta-L-fucose = an alpha-Neu5Ac-(2->3)-beta-D-Gal-(1->4)-beta-D-GlcNAc-(1->3)-beta-D-Gal-(1->4)-[alpha-L-Fuc-(1->3)]-beta-D-GlcNAc derivative + GDP + H(+) [RHEA:68044]
  a neolactoside nLc4Cer + GDP-beta-L-fucose = a neolactoside III(3)-alpha-Fuc-nLc4Cer + GDP + H(+) [RHEA:48376]
  alpha-N-glycoloylneuraminosyl-(2->3)-beta-D-galactosyl-(1->4)-N-acetyl-beta-D-glucosaminyl-(1->3)-beta-D-galactosyl-(1->4)-N-acetyl-beta-D-glucosaminyl-(1->3)-beta-D-galactosyl-(1->4)-beta-D-glucosyl-(1<->1')-ceramide + GDP-beta-L-fucose = alpha-N-glycoloylneuraminosyl-(2->3)-beta-D-galactosyl-(1->4)-N-acetyl-beta-D-glucosaminyl-(1->3)-beta-D-galactosyl-(1->4)-[alpha-L-fucosyl-(1->3)]-N-acetyl-beta-D-glucosaminyl-(1->3)-beta-D-galactosyl-(1->4)-beta-D-glucosyl-(1<->1')-ceramide + GDP + H(+) [RHEA:48388]
  beta-D-Gal-(1->4)-beta-D-GlcNAc-(1->3)-beta-D-Gal-(1->4)-D-Glc + GDP-beta-L-fucose = beta-D-Gal-(1->4)-[alpha-L-Fuc-(1->3)]-beta-D-GlcNAc-(1->3)-beta-D-Gal-(1->4)-D-Glc + GDP + H(+) [RHEA:77187]
  an alpha-L-Fuc-(1->2)-beta-D-Gal-(1->4)-beta-D-GlcNAc derivative + GDP-beta-L-fucose = an alpha-L-Fuc-(1->2)-beta-D-Gal-(1->4)-[alpha-L-Fuc-(1->3)]-beta-D-GlcNAc derivative + GDP + H(+) [RHEA:77191]
  alpha-D-galactosyl-(1->3)-beta-D-galactosyl-(1->4)-N-acetyl-beta-D-glucosaminyl-(1->3)-beta-D-galactosyl-(1->4)-beta-D-glucosyl-(1<->1')-ceramide + GDP-beta-L-fucose = a neolactoside IV(3)-alpha-Gal,III(3)-alpha-Fuc-nLc4Cer + GDP + H(+) [RHEA:48380]
Member: 4-galactosyl-N-acetylglucosaminide 3-alpha-L-fucosyltransferase (EC 2.4.1.152). Genes: ENSSAUG00010012695.1 (A0A671VSV7)
  an N-acetyl-alpha-neuraminyl-(2->3)-beta-D-galactosyl-(1->4)-N-acetyl-beta-D-glucosaminyl derivative + GDP-beta-L-fucose = an alpha-Neu5Ac-(2->3)-beta-D-Gal-(1->4)-[alpha-L-Fuc-(1->3)]-beta-D-GlcNAc derivative + GDP + H(+) [RHEA:56076]
  a beta-D-galactosyl-(1->4)-N-acetyl-beta-D-glucosaminyl derivative + GDP-beta-L-fucose = a beta-D-galactosyl-(1->4)-[alpha-L-fucosyl-(1->3)]-N-acetyl-beta-D-glucosaminyl derivative + GDP + H(+) [RHEA:14257]
  an alpha-Neu5Ac-(2->3)-beta-D-Gal-(1->4)-beta-D-GlcNAc-(1->3)-beta-D-Gal-(1->4)-beta-D-GlcNAc derivative + GDP-beta-L-fucose = an alpha-Neu5Ac-(2->3)-beta-D-Gal-(1->4)-beta-D-GlcNAc-(1->3)-beta-D-Gal-(1->4)-[alpha-L-Fuc-(1->3)]-beta-D-GlcNAc derivative + GDP + H(+) [RHEA:68044]
  a neolactoside nLc4Cer + GDP-beta-L-fucose = a neolactoside III(3)-alpha-Fuc-nLc4Cer + GDP + H(+) [RHEA:48376]
  beta-D-Gal-(1->4)-beta-D-GlcNAc-(1->3)-beta-D-Gal-(1->4)-D-Glc + GDP-beta-L-fucose = beta-D-Gal-(1->4)-[alpha-L-Fuc-(1->3)]-beta-D-GlcNAc-(1->3)-beta-D-Gal-(1->4)-D-Glc + GDP + H(+) [RHEA:77187]
  alpha-D-galactosyl-(1->3)-beta-D-galactosyl-(1->4)-N-acetyl-beta-D-glucosaminyl-(1->3)-beta-D-galactosyl-(1->4)-beta-D-glucosyl-(1<->1')-ceramide + GDP-beta-L-fucose = a neolactoside IV(3)-alpha-Gal,III(3)-alpha-Fuc-nLc4Cer + GDP + H(+) [RHEA:48380]
  alpha-N-glycoloylneuraminosyl-(2->3)-beta-D-galactosyl-(1->4)-N-acetyl-beta-D-glucosaminyl-(1->3)-beta-D-galactosyl-(1->4)-N-acetyl-beta-D-glucosaminyl-(1->3)-beta-D-galactosyl-(1->4)-beta-D-glucosyl-(1<->1')-ceramide + GDP-beta-L-fucose = alpha-N-glycoloylneuraminosyl-(2->3)-beta-D-galactosyl-(1->4)-N-acetyl-beta-D-glucosaminyl-(1->3)-beta-D-galactosyl-(1->4)-[alpha-L-fucosyl-(1->3)]-N-acetyl-beta-D-glucosaminyl-(1->3)-beta-D-galactosyl-(1->4)-beta-D-glucosyl-(1<->1')-ceramide + GDP + H(+) [RHEA:48388]
  an alpha-L-Fuc-(1->2)-beta-D-Gal-(1->4)-beta-D-GlcNAc derivative + GDP-beta-L-fucose = an alpha-L-Fuc-(1->2)-beta-D-Gal-(1->4)-[alpha-L-Fuc-(1->3)]-beta-D-GlcNAc derivative + GDP + H(+) [RHEA:77191]
Member: 4-galactosyl-N-acetylglucosaminide 3-alpha-L-fucosyltransferase (EC 2.4.1.152). Genes: FUT9 (A0A671VRB8)
  an N-acetyl-alpha-neuraminyl-(2->3)-beta-D-galactosyl-(1->4)-N-acetyl-beta-D-glucosaminyl derivative + GDP-beta-L-fucose = an alpha-Neu5Ac-(2->3)-beta-D-Gal-(1->4)-[alpha-L-Fuc-(1->3)]-beta-D-GlcNAc derivative + GDP + H(+) [RHEA:56076]
  a beta-D-galactosyl-(1->4)-N-acetyl-beta-D-glucosaminyl derivative + GDP-beta-L-fucose = a beta-D-galactosyl-(1->4)-[alpha-L-fucosyl-(1->3)]-N-acetyl-beta-D-glucosaminyl derivative + GDP + H(+) [RHEA:14257]
  an alpha-Neu5Ac-(2->3)-beta-D-Gal-(1->4)-beta-D-GlcNAc-(1->3)-beta-D-Gal-(1->4)-beta-D-GlcNAc derivative + GDP-beta-L-fucose = an alpha-Neu5Ac-(2->3)-beta-D-Gal-(1->4)-beta-D-GlcNAc-(1->3)-beta-D-Gal-(1->4)-[alpha-L-Fuc-(1->3)]-beta-D-GlcNAc derivative + GDP + H(+) [RHEA:68044]
  a neolactoside nLc4Cer + GDP-beta-L-fucose = a neolactoside III(3)-alpha-Fuc-nLc4Cer + GDP + H(+) [RHEA:48376]
  beta-D-Gal-(1->4)-beta-D-GlcNAc-(1->3)-beta-D-Gal-(1->4)-D-Glc + GDP-beta-L-fucose = beta-D-Gal-(1->4)-[alpha-L-Fuc-(1->3)]-beta-D-GlcNAc-(1->3)-beta-D-Gal-(1->4)-D-Glc + GDP + H(+) [RHEA:77187]
  an alpha-L-Fuc-(1->2)-beta-D-Gal-(1->4)-beta-D-GlcNAc derivative + GDP-beta-L-fucose = an alpha-L-Fuc-(1->2)-beta-D-Gal-(1->4)-[alpha-L-Fuc-(1->3)]-beta-D-GlcNAc derivative + GDP + H(+) [RHEA:77191]
  alpha-D-galactosyl-(1->3)-beta-D-galactosyl-(1->4)-N-acetyl-beta-D-glucosaminyl-(1->3)-beta-D-galactosyl-(1->4)-beta-D-glucosyl-(1<->1')-ceramide + GDP-beta-L-fucose = a neolactoside IV(3)-alpha-Gal,III(3)-alpha-Fuc-nLc4Cer + GDP + H(+) [RHEA:48380]
  alpha-N-glycoloylneuraminosyl-(2->3)-beta-D-galactosyl-(1->4)-N-acetyl-beta-D-glucosaminyl-(1->3)-beta-D-galactosyl-(1->4)-N-acetyl-beta-D-glucosaminyl-(1->3)-beta-D-galactosyl-(1->4)-beta-D-glucosyl-(1<->1')-ceramide + GDP-beta-L-fucose = alpha-N-glycoloylneuraminosyl-(2->3)-beta-D-galactosyl-(1->4)-N-acetyl-beta-D-glucosaminyl-(1->3)-beta-D-galactosyl-(1->4)-[alpha-L-fucosyl-(1->3)]-N-acetyl-beta-D-glucosaminyl-(1->3)-beta-D-galactosyl-(1->4)-beta-D-glucosyl-(1<->1')-ceramide + GDP + H(+) [RHEA:48388]
Member: 4-galactosyl-N-acetylglucosaminide 3-alpha-L-fucosyltransferase (EC 2.4.1.152). Genes: ENSSAUG00010000267.1 (A0A671TDZ3), LOC115578453 (A0A671TF08)
  an N-acetyl-alpha-neuraminyl-(2->3)-beta-D-galactosyl-(1->4)-N-acetyl-beta-D-glucosaminyl derivative + GDP-beta-L-fucose = an alpha-Neu5Ac-(2->3)-beta-D-Gal-(1->4)-[alpha-L-Fuc-(1->3)]-beta-D-GlcNAc derivative + GDP + H(+) [RHEA:56076]
  a beta-D-galactosyl-(1->4)-N-acetyl-beta-D-glucosaminyl derivative + GDP-beta-L-fucose = a beta-D-galactosyl-(1->4)-[alpha-L-fucosyl-(1->3)]-N-acetyl-beta-D-glucosaminyl derivative + GDP + H(+) [RHEA:14257]
  an alpha-Neu5Ac-(2->3)-beta-D-Gal-(1->4)-beta-D-GlcNAc-(1->3)-beta-D-Gal-(1->4)-beta-D-GlcNAc derivative + GDP-beta-L-fucose = an alpha-Neu5Ac-(2->3)-beta-D-Gal-(1->4)-beta-D-GlcNAc-(1->3)-beta-D-Gal-(1->4)-[alpha-L-Fuc-(1->3)]-beta-D-GlcNAc derivative + GDP + H(+) [RHEA:68044]
  a neolactoside nLc4Cer + GDP-beta-L-fucose = a neolactoside III(3)-alpha-Fuc-nLc4Cer + GDP + H(+) [RHEA:48376]
  an alpha-L-Fuc-(1->2)-beta-D-Gal-(1->4)-beta-D-GlcNAc derivative + GDP-beta-L-fucose = an alpha-L-Fuc-(1->2)-beta-D-Gal-(1->4)-[alpha-L-Fuc-(1->3)]-beta-D-GlcNAc derivative + GDP + H(+) [RHEA:77191]
  alpha-D-galactosyl-(1->3)-beta-D-galactosyl-(1->4)-N-acetyl-beta-D-glucosaminyl-(1->3)-beta-D-galactosyl-(1->4)-beta-D-glucosyl-(1<->1')-ceramide + GDP-beta-L-fucose = a neolactoside IV(3)-alpha-Gal,III(3)-alpha-Fuc-nLc4Cer + GDP + H(+) [RHEA:48380]
  alpha-N-glycoloylneuraminosyl-(2->3)-beta-D-galactosyl-(1->4)-N-acetyl-beta-D-glucosaminyl-(1->3)-beta-D-galactosyl-(1->4)-N-acetyl-beta-D-glucosaminyl-(1->3)-beta-D-galactosyl-(1->4)-beta-D-glucosyl-(1<->1')-ceramide + GDP-beta-L-fucose = alpha-N-glycoloylneuraminosyl-(2->3)-beta-D-galactosyl-(1->4)-N-acetyl-beta-D-glucosaminyl-(1->3)-beta-D-galactosyl-(1->4)-[alpha-L-fucosyl-(1->3)]-N-acetyl-beta-D-glucosaminyl-(1->3)-beta-D-galactosyl-(1->4)-beta-D-glucosyl-(1<->1')-ceramide + GDP + H(+) [RHEA:48388]
  beta-D-Gal-(1->4)-beta-D-GlcNAc-(1->3)-beta-D-Gal-(1->4)-D-Glc + GDP-beta-L-fucose = beta-D-Gal-(1->4)-[alpha-L-Fuc-(1->3)]-beta-D-GlcNAc-(1->3)-beta-D-Gal-(1->4)-D-Glc + GDP + H(+) [RHEA:77187]
Member: 4-galactosyl-N-acetylglucosaminide 3-alpha-L-fucosyltransferase (EC 2.4.1.152). Genes: LOC115578387 (A0A671TEZ6), FUT9 (A0A671VPX5)
  an N-acetyl-alpha-neuraminyl-(2->3)-beta-D-galactosyl-(1->4)-N-acetyl-beta-D-glucosaminyl derivative + GDP-beta-L-fucose = an alpha-Neu5Ac-(2->3)-beta-D-Gal-(1->4)-[alpha-L-Fuc-(1->3)]-beta-D-GlcNAc derivative + GDP + H(+) [RHEA:56076]
  a beta-D-galactosyl-(1->4)-N-acetyl-beta-D-glucosaminyl derivative + GDP-beta-L-fucose = a beta-D-galactosyl-(1->4)-[alpha-L-fucosyl-(1->3)]-N-acetyl-beta-D-glucosaminyl derivative + GDP + H(+) [RHEA:14257]
  an alpha-Neu5Ac-(2->3)-beta-D-Gal-(1->4)-beta-D-GlcNAc-(1->3)-beta-D-Gal-(1->4)-beta-D-GlcNAc derivative + GDP-beta-L-fucose = an alpha-Neu5Ac-(2->3)-beta-D-Gal-(1->4)-beta-D-GlcNAc-(1->3)-beta-D-Gal-(1->4)-[alpha-L-Fuc-(1->3)]-beta-D-GlcNAc derivative + GDP + H(+) [RHEA:68044]
  a neolactoside nLc4Cer + GDP-beta-L-fucose = a neolactoside III(3)-alpha-Fuc-nLc4Cer + GDP + H(+) [RHEA:48376]
  an alpha-L-Fuc-(1->2)-beta-D-Gal-(1->4)-beta-D-GlcNAc derivative + GDP-beta-L-fucose = an alpha-L-Fuc-(1->2)-beta-D-Gal-(1->4)-[alpha-L-Fuc-(1->3)]-beta-D-GlcNAc derivative + GDP + H(+) [RHEA:77191]
  beta-D-Gal-(1->4)-beta-D-GlcNAc-(1->3)-beta-D-Gal-(1->4)-D-Glc + GDP-beta-L-fucose = beta-D-Gal-(1->4)-[alpha-L-Fuc-(1->3)]-beta-D-GlcNAc-(1->3)-beta-D-Gal-(1->4)-D-Glc + GDP + H(+) [RHEA:77187]
  alpha-N-glycoloylneuraminosyl-(2->3)-beta-D-galactosyl-(1->4)-N-acetyl-beta-D-glucosaminyl-(1->3)-beta-D-galactosyl-(1->4)-N-acetyl-beta-D-glucosaminyl-(1->3)-beta-D-galactosyl-(1->4)-beta-D-glucosyl-(1<->1')-ceramide + GDP-beta-L-fucose = alpha-N-glycoloylneuraminosyl-(2->3)-beta-D-galactosyl-(1->4)-N-acetyl-beta-D-glucosaminyl-(1->3)-beta-D-galactosyl-(1->4)-[alpha-L-fucosyl-(1->3)]-N-acetyl-beta-D-glucosaminyl-(1->3)-beta-D-galactosyl-(1->4)-beta-D-glucosyl-(1<->1')-ceramide + GDP + H(+) [RHEA:48388]
  alpha-D-galactosyl-(1->3)-beta-D-galactosyl-(1->4)-N-acetyl-beta-D-glucosaminyl-(1->3)-beta-D-galactosyl-(1->4)-beta-D-glucosyl-(1<->1')-ceramide + GDP-beta-L-fucose = a neolactoside IV(3)-alpha-Gal,III(3)-alpha-Fuc-nLc4Cer + GDP + H(+) [RHEA:48380]
Member. Genes: uggt2 (A0A671VSU4), uggt1 (A0A671YK67)
  N(4)-(alpha-D-Man-(1->2)-alpha-D-Man-(1->2)-alpha-D-Man-(1->3)-[alpha-D-Man-(1->2)-alpha-D-Man-(1->3)-[alpha-D-Man-(1->2)-alpha-D-Man-(1->6)]-alpha-D-Man-(1->6)]-beta-D-Man-(1->4)-beta-D-GlcNAc-(1->4)-beta-D-GlcNAc)-L-asparaginyl-[protein] (N-glucan mannose isomer 9A1,2,3B1,2,3) + UDP-alpha-D-glucose = N(4)-(alpha-D-Glc-(1->3)-alpha-D-Man-(1->2)-alpha-D-Man-(1->2)-alpha-D-Man-(1->3)-[alpha-D-Man-(1->2)-alpha-D-Man-(1->3)-[alpha-D-Man-(1->2)-alpha-D-Man-(1->6)]-alpha-D-Man-(1->6)]-beta-D-Man-(1->4)-beta-D-GlcNAc-(1->4)-beta-D-GlcNAc)-L-asparaginyl-[protein] + UDP + H(+) [RHEA:61304]
Member: peptide-O-fucosyltransferase (EC 2.4.1.221). Genes: pofut1 (A0A671U6E0), fut7 (A0A671W8A8)
  L-seryl-[protein] + GDP-beta-L-fucose = 3-O-(alpha-L-fucosyl)-L-seryl-[protein] + GDP + H(+) [RHEA:63644]
  L-threonyl-[protein] + GDP-beta-L-fucose = 3-O-(alpha-L-fucosyl)-L-threonyl-[protein] + GDP + H(+) [RHEA:70491]
Member: peptide-O-fucosyltransferase (EC 2.4.1.221); 4-galactosyl-N-acetylglucosaminide 3-alpha-L-fucosyltransferase (EC 2.4.1.152). Genes: FUT4 (A0A671VIL9)
  L-seryl-[protein] + GDP-beta-L-fucose = 3-O-(alpha-L-fucosyl)-L-seryl-[protein] + GDP + H(+) [RHEA:63644]
  L-threonyl-[protein] + GDP-beta-L-fucose = 3-O-(alpha-L-fucosyl)-L-threonyl-[protein] + GDP + H(+) [RHEA:70491]
  an N-acetyl-alpha-neuraminyl-(2->3)-beta-D-galactosyl-(1->4)-N-acetyl-beta-D-glucosaminyl derivative + GDP-beta-L-fucose = an alpha-Neu5Ac-(2->3)-beta-D-Gal-(1->4)-[alpha-L-Fuc-(1->3)]-beta-D-GlcNAc derivative + GDP + H(+) [RHEA:56076]
  a beta-D-galactosyl-(1->4)-N-acetyl-beta-D-glucosaminyl derivative + GDP-beta-L-fucose = a beta-D-galactosyl-(1->4)-[alpha-L-fucosyl-(1->3)]-N-acetyl-beta-D-glucosaminyl derivative + GDP + H(+) [RHEA:14257]
  an alpha-Neu5Ac-(2->3)-beta-D-Gal-(1->4)-beta-D-GlcNAc-(1->3)-beta-D-Gal-(1->4)-beta-D-GlcNAc derivative + GDP-beta-L-fucose = an alpha-Neu5Ac-(2->3)-beta-D-Gal-(1->4)-beta-D-GlcNAc-(1->3)-beta-D-Gal-(1->4)-[alpha-L-Fuc-(1->3)]-beta-D-GlcNAc derivative + GDP + H(+) [RHEA:68044]
  an alpha-Neu5Ac-(2->3)-beta-D-Gal-(1->4)-beta-D-GlcNAc6S derivative + GDP-beta-L-fucose = an alpha-Neu5Ac-(2->3)-beta-D-Gal-(1->4)-[alpha-L-Fuc-(1->3)]-beta-D-GlcNAc6S derivative + GDP + H(+) [RHEA:62004]
Member: peptide-O-fucosyltransferase (EC 2.4.1.221). Genes: fut11 (A0A671VRI6), FUT7 (A0A671VSZ3)
  L-threonyl-[protein] + GDP-beta-L-fucose = 3-O-(alpha-L-fucosyl)-L-threonyl-[protein] + GDP + H(+) [RHEA:70491]
  L-seryl-[protein] + GDP-beta-L-fucose = 3-O-(alpha-L-fucosyl)-L-seryl-[protein] + GDP + H(+) [RHEA:63644]
Member: polyprenal reductase (EC 1.3.1.94); 3-oxo-5alpha-steroid 4-dehydrogenase (NADP(+)) (EC 1.3.1.22). Genes: srd5a3 (A0A671TMU2)
  a di-trans,poly-cis-dolichal + NADP(+) = a di-trans,poly-cis-polyprenal + NADPH + H(+) [RHEA:80727]
  androst-4-ene-3,17-dione + NADPH + H(+) = 5alpha-androstan-3,17-dione + NADP(+) [RHEA:50816]
  17beta-hydroxy-5alpha-androstan-3-one + NADP(+) = testosterone + NADPH + H(+) [RHEA:50820]
  a 3-oxo-5alpha-steroid + NADP(+) = a 3-oxo-Delta(4)-steroid + NADPH + H(+) [RHEA:54384]
Other members. Genes: galnt9 (A0A671THE0), galnt18a (A0A671TKD8), tmtc2b (A0A671U3Q1), tmtc4 (A0A671U5K7), galnt1 (A0A671UBU7), galnt12 (A0A671UI77), poc1bl (A0A671UJH2), tusc3 (A0A671UME9), ddost (A0A671UMF5), tmtc3 (A0A671UPU4), dpm3 (A0A671UQM4), galnt2 (A0A671UY52), LOC115586117 (A0A671V3C6), GALNT8 (A0A671V3E1), galnt7 (A0A671V405), alg8 (A0A671V6T3), alg9 (A0A671VBZ6), rpn1 (A0A671VC08), magt1 (A0A671VN91), LOC115595501 (A0A671VVG2), LOC115584341 (A0A671VZE1), ogt.1 (A0A671W747), galnt17 (A0A671WFB3), tmtc1 (A0A671WG25), dad1 (A0A671X6N2), si:ch73-91k6.2 (A0A671XG38), galnt18b (A0A671XIY1), GALNT15 (A0A671XS08), dpm2 (A0A671Y9P3), mgat2 (A0A671YNH5), galnt13 (A0A671YU32), ostc (A0A671YV67), GALNT5 (A0A671YVZ0), LOC115595587 (A0A671Z280), rpn2 (A0A671Z3B3)
